Glycerol degradation via glycerol kinase pathway in Thermoflexus hugenholtzii JAD2

Class: Polyol metabolism. Proteins placed by automatic annotation (unreviewed entries).

Sub-pathway: sn-glycerol 3-phosphate from glycerol
Step 1 of 1: glycerol kinase (EC 2.7.1.30). Genes: glpK (SAMN02746019_00002220, A0A212R744)
  glycerol + ATP = sn-glycerol 3-phosphate + ADP + H(+) [RHEA:21644]
